Pathway: Pentose phosphate pathway - Metamycoplasma faucium
KEGG pathway mfau00030
Organism: Metamycoplasma faucium (Prokaryotes > Bacteria > Mycoplasmatota > Metamycoplasma)
Genes are placed on KEGG's reference pathway by orthology. The organism may not use every step.
Only part of this genome's gene assignments is listed here.
Class: Metabolism > Carbohydrate metabolism

The pentose phosphate pathway is a process of glucose turnover that produces NADPH as reducing equivalents and pentoses as essential parts of nucleotides. There are two different phases in the pathway. One is irreversible oxidative phase in which glucose-6P is converted to ribulose-5P by oxidative decarboxylation, and NADPH is generated. The other is reversible non-oxidative phase in which phosphorylated sugars are interconverted to generate xylulose-5P, ribulose-5P, and ribose-5P. Phosphoribosyl pyrophosphate (PRPP) formed from ribose-5P is an activated compound used in the biosynthesis of histidine and purine/pyrimidine nucleotides. This pathway map also shows the Entner-Doudoroff pathway where 6-P-gluconate is dehydrated and then cleaved into pyruvate and glyceraldehyde-3P.

## Reactions
D-Ribulose 5-phosphate <=> D-Xylulose 5-phosphate (R01529, EC 5.1.3.1). Catalysed by ribulose-phosphate 3-epimerase: LQ356_00345.
2-Deoxy-D-ribose 5-phosphate <=> D-Glyceraldehyde 3-phosphate. 2-Deoxy-D-ribose 5-phosphate <=> D-Glyceraldehyde 3-phosphate + Acetaldehyde (R01066, EC 4.1.2.4). Catalysed by deoxyribose-phosphate aldolase: deoC (LQ356_01715).
